Tspan33
Organism: Mus musculus (translated from human by orthology)
Evidence: text mining, prediction, high-throughput screens or automatic expansion of pathway diagrams; not curated as such by hand
Identifier: Q8R3S2
Protein name: Tetraspanin-33

Text-mined or predicted regulation:
Transcription factors without a cited paper, each regulates transcription of Tspan33: Atf2 [ReMap, DoRothEA confidence D]; Cebpa, Egr1 [JASPAR, PAZAR, DoRothEA confidence C]; Ctcf, Fos, Foxa1, Hnf4a, Stat1, Tal1, Znf263 [PAZAR, DoRothEA confidence D]